Organism: Pseudidiomarina aquimaris. Proteins placed by automatic annotation (unreviewed entries).

Sub-pathway: 3-deoxy-D-manno-octulosonate from D-ribulose 5-phosphate
Step 2 of 3: 3-deoxy-8-phosphooctulonate synthase (EC 2.5.1.55). Genes: kdsA (CWE21_12000, A0A432XBJ5)
  D-arabinose 5-phosphate + phosphoenolpyruvate + H2O = 3-deoxy-alpha-D-manno-2-octulosonate-8-phosphate + phosphate [RHEA:14053]

Pathway: 3-deoxy-D-manno-octulosonate biosynthesis (carbohydrate biosynthesis) in Pseudidiomarina aquimaris.
